Pathway: Thiamine metabolism - Corynebacterium atypicum
KEGG pathway cax00730
Organism: Corynebacterium atypicum (Prokaryotes > Bacteria > Actinomycetota > Corynebacterium)
Genes are placed on KEGG's reference pathway by orthology. The organism may not use every step.
Class: Metabolism > Metabolism of cofactors and vitamins

## Reactions
* Thiamin monophosphate => Thiamin diphosphate. ATP + Thiamin monophosphate <=> ADP + Thiamin diphosphate (R00617, EC 2.7.4.16). Catalysed by thiamine-monophosphate kinase: CATYP_05930.
* Thiamin monophosphate => Thiamine. Thiamin monophosphate + H2O <=> Thiamine + Orthophosphate (R02135, EC 3.1.3.100). Catalysed by ribosome biogenesis GTPase / thiamine phosphate phosphatase: CATYP_02805.
* Thiamin diphosphate => Thiamin monophosphate. Thiamin diphosphate + H2O <=> Thiamin monophosphate + Orthophosphate (R00615, EC 3.6.1.-). Catalysed by ribosome biogenesis GTPase / thiamine phosphate phosphatase: CATYP_02805.
* Thiamin diphosphate => Thiamin triphosphate. Thiamin diphosphate + ADP <=> Thiamin triphosphate + AMP (R11319, EC 2.7.4.3). Catalysed by adenylate kinase: CATYP_02170.
* D-Glyceraldehyde 3-phosphate + Pyruvate => 1-Deoxy-D-xylulose 5-phosphate. Pyruvate + D-Glyceraldehyde 3-phosphate <=> 1-Deoxy-D-xylulose 5-phosphate + CO2 (R05636, EC 2.2.1.7). Catalysed by 1-deoxy-D-xylulose-5-phosphate synthase: CATYP_04530.
* [Enzyme]-cysteine + L-Cysteine => [Enzyme]-S-sulfanylcysteine. [Enzyme]-cysteine + L-Cysteine <=> [Enzyme]-S-sulfanylcysteine + L-Alanine (R07460, EC 2.8.1.7). Catalysed by cysteine desulfurase: CATYP_06290.
